Pathway: Atrazine degradation - Acinetobacter haemolyticus
KEGG pathway ahl00791
Organism: Acinetobacter haemolyticus (Prokaryotes > Bacteria > other Gammaproteobacteria > Acinetobacter)
Derived from the reference map by orthology, which does not show that the pathway is active here.
Class: Metabolism > Xenobiotics biodegradation and metabolism

Reactions:
Urea => Urea-1-carboxylate. ATP + Urea + HCO3- <=> ADP + Orthophosphate + Urea-1-carboxylate (R00774, EC 6.3.4.6). Catalysed by urea/guanidine carboxylase: AHTJS_08070, AHTJS_08185.
Urea-1-carboxylate => CO2. Urea-1-carboxylate + H2O <=> 2 CO2 + 2 Ammonia (R00005, EC 3.5.1.54). Catalysed by allophanate hydrolase: AHTJS_08190.
ATP + Guanidine + HCO3- <=> ADP + Orthophosphate + Carboxyguanidine (R13626, EC 6.3.4.26). Catalysed by urea/guanidine carboxylase: AHTJS_08070, AHTJS_08185.
